Pathway: Polycyclic aromatic hydrocarbon degradation - Mycolicibacterium goodii
KEGG pathway mgo00624
Organism: Mycolicibacterium goodii (Prokaryotes > Bacteria > Actinomycetota > Mycolicibacterium)
Genes are placed on KEGG's reference pathway by orthology. The organism may not use every step.
Class: Metabolism > Xenobiotics biodegradation and metabolism

[Reactions]
  Phthalate => cis-4,5-Dihydroxycyclohexa-1(6),2-diene-1,2-dicarboxylate. Phthalate + Oxygen + NADH + H+ <=> cis-4,5-Dihydroxycyclohexa-1(6),2-diene-1,2-dicarboxylate + NAD+ (R03630, EC 1.14.12.7). Catalysed by phthalate 4,5-dioxygenase: AFA91_26505.
  4,5-Dihydroxyphthalate => 3,4-Dihydroxybenzoate. 4,5-Dihydroxyphthalate <=> 3,4-Dihydroxybenzoate + CO2 (R01635, EC 4.1.1.55). Catalysed by 4,5-dihydroxyphthalate decarboxylase: AFA91_26585.
  3,4-Dihydroxyphthalate => 3,4-Dihydroxybenzoate. 3,4-Dihydroxyphthalate <=> 3,4-Dihydroxybenzoate + CO2 (R01634, EC 4.1.1.69). Catalysed by 3,4-dihydroxyphthalate decarboxylase: AFA91_26515.
  3,4-Dihydroxybenzoate => 3-Carboxy-cis,cis-muconate. 3,4-Dihydroxybenzoate + Oxygen <=> 3-Carboxy-cis,cis-muconate (R01631, EC 1.13.11.3). Catalysed by protocatechuate 3,4-dioxygenase, alpha subunit: AFA91_26655; protocatechuate 3,4-dioxygenase, beta subunit: AFA91_26660.
  4-Hydroxyphthalate => 3-Hydroxybenzoate. 4-Hydroxyphthalate <=> 3-Hydroxybenzoate + CO2 (R05375, EC 4.1.1.55). Catalysed by 4,5-dihydroxyphthalate decarboxylase: AFA91_26585.
